Lipid-A-precursor biosynthesis

Organism: Beta vulgaris
Source: Plant Reactome R-BVU-1119323

Inferred computationally, by protein orthology, from the curated rice pathway; names of forms and residue numbers follow that pathway's proteins.

Part of: Fatty acid and lipid metabolism

Steps:

(1) Lipid-A-disaccharide synthase
Equation: 2,3-bis(3-hydroxymyristoyl)-beta-D-glucosaminyl 1-phosphate + UDP-2,3-bis(3-hydroxymyristoyl)glucosamine => lipid A disaccharide + UDP
Compartment: cytosol
Enzyme or catalyst: LOC104902735, lipid-A-disaccharide synthase activity (EC 2.4.1.182)
Where:
  2,3-bis(3-hydroxymyristoyl)-beta-D-glucosaminyl 1-phosphate = lipid X
  UDP-2,3-bis(3-hydroxymyristoyl)glucosamine = UDP-2,3-bis(3-hydroxytetradecanoyl)-D-glucosamine
  lipid A disaccharide = 2,3,2',3'-tetrakis(3-hydroxytetradecanoyl)-alpha-D-glucosaminyl-1,6-beta-D-glucosamine 1-phosphate

Participating genes (1): LOC104902735